Aminoacyl-tRNA biosynthesis - Oricola thermophila
KEGG pathway orm00970
Organism: Oricola thermophila (Prokaryotes > Bacteria > Alphaproteobacteria > Oricola)
The steps and any description are KEGG's general ones. This genome's genes are matched to them by orthology.
Class: Genetic Information Processing > Translation

Reactions
L-Asparaginyl-tRNA(Asn) => L-Aspartyl-tRNA(Asn). L-Asparaginyl-tRNA(Asn) + L-Glutamate + Orthophosphate + ADP <=> L-Aspartyl-tRNA(Asn) + L-Glutamine + ATP + H2O (R04212, EC 6.3.5.6). Catalysed by aspartyl-tRNA(Asn)/glutamyl-tRNA(Gln) amidotransferase subunit A: gatA (HTY61_05735); aspartyl-tRNA(Asn)/glutamyl-tRNA(Gln) amidotransferase subunit B: gatB (HTY61_05765); aspartyl-tRNA(Asn)/glutamyl-tRNA(Gln) amidotransferase subunit C: gatC (HTY61_05725).
Glutaminyl-tRNA => L-Glutamyl-tRNA(Gln). Glutaminyl-tRNA + L-Glutamate + Orthophosphate + ADP <=> L-Glutamyl-tRNA(Gln) + L-Glutamine + ATP + H2O (R03905, EC 6.3.5.7). Catalysed by aspartyl-tRNA(Asn)/glutamyl-tRNA(Gln) amidotransferase subunit A: gatA; aspartyl-tRNA(Asn)/glutamyl-tRNA(Gln) amidotransferase subunit B: gatB; aspartyl-tRNA(Asn)/glutamyl-tRNA(Gln) amidotransferase subunit C: gatC.
L-Glutamate => L-Glutamyl-tRNA(Glu). tRNA(Glu) + L-Glutamate + ATP <=> L-Glutamyl-tRNA(Glu) + Diphosphate + AMP (R05578, EC 6.1.1.17). Catalysed by glutamyl-tRNA synthetase: HTY61_03870, HTY61_06400.

Other genes on the map
HTY61_08055: tRNA-Ala [K14218]
HTY61_14630: tRNA-Ala [K14218]
HTY61_18470: tRNA-Ala [K14218]
HTY61_06110: tRNA-Arg [K14219]
HTY61_13525: tRNA-Arg [K14219]
HTY61_15060: tRNA-Arg [K14219]
HTY61_17745: tRNA-Arg [K14219]
HTY61_04255: tRNA-Asn [K14220]
HTY61_05335: tRNA-Asp [K14221]
HTY61_04265: tRNA-Cys [K14222]
HTY61_18640: tRNA-OTHER [K14222]
HTY61_10055: tRNA-Gln [K14223]
HTY61_11090: tRNA-Gln [K14223]
HTY61_06075: tRNA-Glu [K14224]
HTY61_10685: tRNA-Glu [K14224]
HTY61_05200: tRNA-Gly [K14225]
HTY61_07440: tRNA-Gly [K14225]
HTY61_16130: tRNA-Gly [K14225]
HTY61_12765: tRNA-His [K14226]
HTY61_18465: tRNA-Ile [K14227]
HTY61_04055: tRNA-Leu [K14228]
HTY61_04460: tRNA-Leu [K14228]
HTY61_04525: tRNA-Leu [K14228]
HTY61_14520: tRNA-Leu [K14228]
HTY61_18385: tRNA-Leu [K14228]
HTY61_01785: tRNA-Lys [K14229]
HTY61_06470: tRNA-Lys [K14229]
HTY61_00510: tRNA-Met [K14230]
HTY61_10530: tRNA-Ile [K14230]
HTY61_18485: tRNA-Met [K14230]
HTY61_13080: tRNA-Phe [K14231]
HTY61_06100: tRNA-Pro [K14232]
HTY61_07610: tRNA-Pro [K14232]
HTY61_09680: tRNA-Pro [K14232]
HTY61_06650: tRNA-Ser [K14233]
HTY61_09025: tRNA-Ser [K14233]
HTY61_15390: tRNA-Ser [K14233]
HTY61_16860: tRNA-Ser [K14233]
HTY61_01230: tRNA-Thr [K14234]
HTY61_04745: tRNA-Thr [K14234]
HTY61_13435: tRNA-Thr [K14234]
HTY61_07170: tRNA-Trp [K14235]
HTY61_05195: tRNA-Tyr [K14236]
HTY61_03795: tRNA-Val [K14237]
HTY61_05330: tRNA-Val [K14237]
HTY61_18820: tRNA-Val [K14237]
